CTP biosynthesis via salvage pathway in Fusarium kuroshium

Class: Pyrimidine metabolism. Proteins placed by automatic annotation (unreviewed entries).

Sub-pathway: CTP from cytidine
Step 1 of 3: uridine/cytidine kinase (EC 2.7.1.48). Genes: CDV36_010203 (A0A3M2RXZ6)
  cytidine + ATP = CMP + ADP + H(+) [RHEA:24674]
  uridine + ATP = UMP + ADP + H(+) [RHEA:16825]
